FAD biosynthesis in Acanthochromis polyacanthus

Class: Cofactor biosynthesis. Proteins placed by automatic annotation (unreviewed entries).

Sub-pathway: FAD from FMN
Step 1 of 1: FAD synthase (EC 2.7.7.2). Genes: ENSAPOG00000019864.1 (A0A3Q1GR78)
  FMN + ATP + H(+) = FAD + diphosphate [RHEA:17237]
